AGORA2 Citrobacter freundii FDAARGOS 73: Ubiquinone and other terpenoid-quinone biosynthesis
Organism: Citrobacter freundii FDAARGOS 73
22 reactions and 16 genes.

- 2-Octaprenyl-3-methyl-6-methoxy-1,4-benzoquinone + Nicotinamide adenine dinucleotide phosphate - reduced + O2 => Water + Nicotinamide adenine dinucleotide phosphate + 2-Octaprenyl-3-methyl-5-hydroxy-6-methoxy-1,4-benzoquinone in the cytosol. oxidoreductase (EC 1.14.13.-), encoded by Citrobacter_freundii_FDAARGOS_73__.RAST.CDS.783.
- S-Adenosyl-L-methionine + 2-Octaprenyl-3-methyl-5-hydroxy-6-methoxy-1,4-benzoquinone <=> S-Adenosyl-L-homocysteine + Ubiquinone-8 in the cytosol. 3-demethylubiquinone-9 3-o-methyltransferase (EC 2.1.1.64), encoded by Citrobacter_freundii_FDAARGOS_73__.RAST.CDS.2546.
- chorismate => 4-hydroxybenzoate + Pyruvate in the cytosol. Chorismate pyruvate lyase (EC 4.1.3.40), encoded by Citrobacter_freundii_FDAARGOS_73__.RAST.CDS.4623.
- 4-hydroxybenzoate + all-trans-Octaprenyl diphosphate => 3-Octaprenyl-4-hydroxybenzoate + Diphosphate in the cytosol. Hydroxybenzoate octaprenyltransferase (EC 2.5.1.39), encoded by Citrobacter_freundii_FDAARGOS_73__.RAST.CDS.4624.
- 3-Octaprenyl-4-hydroxybenzoate + proton => 2-Octaprenylphenol + Carbon dioxide in the cytosol. Octaprenyl-hydroxybenzoate decarboxylase (EC 4.1.1.-), encoded by Citrobacter_freundii_FDAARGOS_73__.RAST.CDS.4408 or Citrobacter_freundii_FDAARGOS_73__.RAST.CDS.3121 or Citrobacter_freundii_FDAARGOS_73__.RAST.CDS.2617.
- 2-Octaprenylphenol + proton + Nicotinamide adenine dinucleotide phosphate - reduced + O2 => 2-Octaprenyl-6-hydroxyphenol + Water + Nicotinamide adenine dinucleotide phosphate in the cytosol. R04987 (EC 1.14.13.-), encoded by Citrobacter_freundii_FDAARGOS_73__.RAST.CDS.4402.
- 2-Octaprenyl-6-hydroxyphenol + S-Adenosyl-L-methionine => 2-Octaprenyl-6-methoxyphenol + S-Adenosyl-L-homocysteine + proton in the cytosol. 2-octaprenyl-6-hydroxyphenol methylase (EC 2.1.1.222, 2.1.1.64), encoded by Citrobacter_freundii_FDAARGOS_73__.RAST.CDS.2546.
- 2-Octaprenyl-6-methoxyphenol + O2 => 2-Octaprenyl-6-methoxy-1,4-benzoquinone + Water in the cytosol. 2-octaprenyl-6-methoxyphenol hydroxylase (EC 1.14.13.-), encoded by Citrobacter_freundii_FDAARGOS_73__.RAST.CDS.3380.
- 2-Octaprenyl-6-methoxyphenol + 2 ATP + 3 Water + Nicotinamide adenine dinucleotide => 2-Octaprenyl-6-methoxy-1,4-benzoquinol + 2 ADP + 3 proton + Nicotinamide adenine dinucleotide - reduced + 2 hydrogenphosphate in the cytosol. 2-octaprenyl-6-methoxyphenol hydroxylase (anaerobic) (EC 1.14.13.-), no gene assigned.
- 2-Octaprenyl-6-methoxy-1,4-benzoquinol + S-Adenosyl-L-methionine => 2-Octaprenyl-3-methyl-6-methoxy- 1,4-benzoquinol + S-Adenosyl-L-homocysteine + proton in the cytosol. 2-Octaprenyl-6-methoxy-benzoquinol methylase (EC 2.1.1.201), no gene assigned.
- 2-Octaprenyl-3-methyl-6-methoxy- 1,4-benzoquinol + 2 ATP + 3 Water + Nicotinamide adenine dinucleotide => 2-Octaprenyl-3-methyl-5-hydroxy-6-methoxy-1,4-benzoquinol + 2 ADP + 3 proton + Nicotinamide adenine dinucleotide - reduced + 2 hydrogenphosphate in the cytosol. 2-Octaprenyl-3-methyl-6-methoxy-1,4-benzoquinol hydroxylase (anaerobic) (EC 1.14.13.-), no gene assigned.
- 2-Octaprenyl-3-methyl-5-hydroxy-6-methoxy-1,4-benzoquinol + S-Adenosyl-L-methionine => S-Adenosyl-L-homocysteine + proton + Ubiquinol-8 in the cytosol. 3-Dimethylubiquinonol 3-methyltransferase (EC 2.1.1.64), no gene assigned.
- 2-Octaprenylphenol + 2 ATP + 3 Water + Nicotinamide adenine dinucleotide => 2-Octaprenyl-6-hydroxyphenol + 2 ADP + 3 proton + Nicotinamide adenine dinucleotide - reduced + 2 hydrogenphosphate in the cytosol. 2-Octaprenylphenol hydroxylase (anaerobic), no gene assigned.
- chorismate <=> Isochorismate in the cytosol. isochorismate synthase (EC 5.4.99.6), encoded by Citrobacter_freundii_FDAARGOS_73__.RAST.CDS.2573 or Citrobacter_freundii_FDAARGOS_73__.RAST.CDS.711 or Citrobacter_freundii_FDAARGOS_73__.RAST.CDS.2573.
- 2-Oxoglutarate + proton + Isochorismate => 2-Succinyl-5-enolpyruvyl-6-hydroxy-3-cyclohexene-1-carboxylate + Carbon dioxide in the cytosol. 2-succinyl-5-enolpyruvyl-6-hydroxy-3-cyclohexene-1-carboxylic-acid synthase (EC 2.2.1.9), encoded by Citrobacter_freundii_FDAARGOS_73__.RAST.CDS.2572.
- 2-Succinyl-5-enolpyruvyl-6-hydroxy-3-cyclohexene-1-carboxylate => 2-Succinyl-6-hydroxy-2,4-cyclohexadiene-1-carboxylate + Pyruvate in the cytosol. 2-succinyl-6-hydroxy-2,4-cyclohexadiene-1-carboxylate synthase (EC 4.2.99.20), encoded by Citrobacter_freundii_FDAARGOS_73__.RAST.CDS.2571.
- 2-Succinyl-6-hydroxy-2,4-cyclohexadiene-1-carboxylate => Water + o-Succinylbenzoate in the cytosol. O-succinylbenzoate-CoA synthase (EC 4.2.1.-), encoded by Citrobacter_freundii_FDAARGOS_73__.RAST.CDS.2569.
- ATP + Coenzyme A + o-Succinylbenzoate => AMP + Diphosphate + O-Succinylbenzoyl-CoA in the cytosol. o-succinylbenzoate-CoA ligase (EC 6.2.1.26), encoded by Citrobacter_freundii_FDAARGOS_73__.RAST.CDS.2568.
- proton + O-Succinylbenzoyl-CoA => 1,4-Dihydroxy-2-naphthoyl-CoA + Water in the cytosol. 1,4-dihydroxy-2-naphthoyl-CoA synthase, encoded by Citrobacter_freundii_FDAARGOS_73__.RAST.CDS.2570.
- O-Succinylbenzoyl-CoA => Coenzyme A + 1,4-Dihydroxy-2-naphthoate in the cytosol. naphthoate synthase (EC 4.1.3.36), encoded by Citrobacter_freundii_FDAARGOS_73__.RAST.CDS.2570.
- 1,4-Dihydroxy-2-naphthoate + proton + all-trans-Octaprenyl diphosphate => 2-Demethylmenaquinol 8 + Carbon dioxide + Diphosphate in the cytosol. 1,4-dihydroxy-2-naphthoate octaprenyltransferase (EC 2.5.1.74), no gene assigned.
- 2-Demethylmenaquinol 8 + S-Adenosyl-L-methionine => S-Adenosyl-L-homocysteine + proton + Menaquinol 8 in the cytosol. S-adenosylmethione:2-demthylmenaquinole methyltransferase (menaquinone 8) (EC 2.1.1.163), no gene assigned.

Genes: Citrobacter_freundii_FDAARGOS_73__.RAST.CDS.783, Citrobacter_freundii_FDAARGOS_73__.RAST.CDS.3380, Citrobacter_freundii_FDAARGOS_73__.RAST.CDS.4623, Citrobacter_freundii_FDAARGOS_73__.RAST.CDS.2570, Citrobacter_freundii_FDAARGOS_73__.RAST.CDS.2546, Citrobacter_freundii_FDAARGOS_73__.RAST.CDS.4624, Citrobacter_freundii_FDAARGOS_73__.RAST.CDS.2573, Citrobacter_freundii_FDAARGOS_73__.RAST.CDS.711, Citrobacter_freundii_FDAARGOS_73__.RAST.CDS.4402, Citrobacter_freundii_FDAARGOS_73__.RAST.CDS.4408, Citrobacter_freundii_FDAARGOS_73__.RAST.CDS.3121, Citrobacter_freundii_FDAARGOS_73__.RAST.CDS.2617, Citrobacter_freundii_FDAARGOS_73__.RAST.CDS.2572, Citrobacter_freundii_FDAARGOS_73__.RAST.CDS.2571, Citrobacter_freundii_FDAARGOS_73__.RAST.CDS.2568, Citrobacter_freundii_FDAARGOS_73__.RAST.CDS.2569